Organism: Mycolicibacillus koreensis JCM 19956, genome GCF_010731835.1 (Actinomycetota); 6 of 8 orthologous groups of one pathway present.

- CysN, Sulfate adenylyltransferase large subunit (COG2895; EC 2.7.7.4): G6N11_RS00645 (WP_069392073.1, 617 aa)
  sulfate + ATP + H(+) = adenosine 5'-phosphosulfate + diphosphate
- CysC, Adenylylsulfate kinase (COG0529; EC 2.7.1.25): G6N11_RS00645 (WP_069392073.1, 617 aa)
  adenosine 5'-phosphosulfate + ATP = 3'-phosphoadenylyl sulfate + ADP + H(+)
- CysH, Phosphoadenylyl sulfate (PAPS) reductase (COG0175; EC 1.8.4.8): G6N11_RS00640 (WP_069392074.1, 309 aa), G6N11_RS01815 (WP_069391582.1, 237 aa)
  [thioredoxin]-disulfide + sulfite + adenosine 3',5'-bisphosphate + 2 H(+) = [thioredoxin]-dithiol + 3'-phosphoadenylyl sulfate
- CysJ, Sulfite reductase alpha subunit (flavoprotein) (COG0369; EC 1.8.1.2): G6N11_RS02055 (WP_085302173.1, 1291 aa)
  hydrogen sulfide + 3 NADP(+) + 3 H2O = sulfite + 3 NADPH + 4 H(+)
- CysI, Sulfite reductase beta subunit (hemoprotein) (COG0155; EC 1.8.1.2): G6N11_RS01820 (WP_069391581.1, 562 aa), G6N11_RS03410 (WP_085302274.1, 370 aa)
  hydrogen sulfide + 3 NADP(+) + 3 H2O = sulfite + 3 NADPH + 4 H(+)
- CysK, Cysteine synthase (COG0031; EC 2.5.1.47): G6N11_RS04180 (WP_085302364.1, 323 aa), G6N11_RS17235 (WP_069393125.1, 369 aa), G6N11_RS20070 (WP_085305032.1, 468 aa)
  O-acetyl-L-serine + hydrogen sulfide = L-cysteine + acetate
Not found in this genome: MET3 (COG2046), CysE (COG1045)

Pathway or system: Cysteine biosynthesis.
